Organism: Rattus norvegicus (translated from human by orthology)
Modification: phosphorylation
Evidence: text mining, prediction, high-throughput screens or automatic expansion of pathway diagrams; not curated as such by hand; the effect may be indirect

Proteins and sites reported downstream:
1. Irs1: Ser302 [REACH; PMID 23182460]

Upstream protein: A6K0W2